# Lysine biosynthesis - Petrimonas sp. IBARAKI
KEGG pathway pet00300
Organism: Petrimonas sp. IBARAKI (Prokaryotes > Bacteria > Bacteroidota > Petrimonas)
Derived from the reference map by orthology, which does not show that the pathway is active here.
Only part of this genome's gene assignments is listed here.
Class: Metabolism > Amino acid metabolism

## Lysine biosynthesis, DAP aminotransferase pathway, aspartate => lysine (module M00527, complete in this genome)
1. L-Aspartate => 4-Phospho-L-aspartate. ATP + L-Aspartate <=> ADP + 4-Phospho-L-aspartate (R00480, EC 2.7.2.4). Catalysed by aspartate kinase: PEIBARAKI_4312; bifunctional aspartokinase / homoserine dehydrogenase 1: PEIBARAKI_4164.
2. 4-Phospho-L-aspartate => L-Aspartate 4-semialdehyde. L-Aspartate 4-semialdehyde + Orthophosphate + NADP+ <=> 4-Phospho-L-aspartate + NADPH + H+ (R02291, EC 1.2.1.11). Catalysed by aspartate-semialdehyde dehydrogenase: PEIBARAKI_4090.
3. L-Aspartate 4-semialdehyde => (2S,4S)-4-Hydroxy-2,3,4,5-tetrahydrodipicolinate. L-Aspartate 4-semialdehyde + Pyruvate <=> (2S,4S)-4-Hydroxy-2,3,4,5-tetrahydrodipicolinate + H2O (R10147, EC 4.3.3.7). Catalysed by 4-hydroxy-tetrahydrodipicolinate synthase: PEIBARAKI_6452.
4. (2S,4S)-4-Hydroxy-2,3,4,5-tetrahydrodipicolinate => 2,3,4,5-Tetrahydrodipicolinate. 2,3,4,5-Tetrahydrodipicolinate + NAD+ + H2O <=> (2S,4S)-4-Hydroxy-2,3,4,5-tetrahydrodipicolinate + NADH + H+ (R04198, EC 1.17.1.8). Catalysed by 4-hydroxy-tetrahydrodipicolinate reductase: PEIBARAKI_6735. Alternatively: 2,3,4,5-Tetrahydrodipicolinate + NADP+ + H2O <=> (2S,4S)-4-Hydroxy-2,3,4,5-tetrahydrodipicolinate + NADPH + H+ (R04199, EC 1.17.1.8). Catalysed by 4-hydroxy-tetrahydrodipicolinate reductase: PEIBARAKI_6735.
5. 2,3,4,5-Tetrahydrodipicolinate <=> LL-2,6-Diaminoheptanedioate. LL-2,6-Diaminoheptanedioate + 2-Oxoglutarate <=> 2,3,4,5-Tetrahydrodipicolinate + L-Glutamate + H2O (R07613, EC 2.6.1.83). Catalysed by LL-diaminopimelate aminotransferase: PEIBARAKI_4241, PEIBARAKI_6258.
6. LL-2,6-Diaminoheptanedioate <=> meso-2,6-Diaminoheptanedioate (R02735, EC 5.1.1.7). Catalysed by diaminopimelate epimerase: PEIBARAKI_6259.
7. meso-2,6-Diaminoheptanedioate => L-Lysine. meso-2,6-Diaminoheptanedioate <=> L-Lysine + CO2 (R00451, EC 4.1.1.20). Catalysed by diaminopimelate decarboxylase: PEIBARAKI_4602, PEIBARAKI_4827.

## Further reactions
N-Succinyl-2-L-amino-6-oxoheptanedioate <=> N-Succinyl-LL-2,6-diaminoheptanedioate. N-Succinyl-LL-2,6-diaminoheptanedioate + 2-Oxoglutarate <=> N-Succinyl-2-L-amino-6-oxoheptanedioate + L-Glutamate (R04475, EC 2.6.1.17). Catalysed by acetylornithine/N-succinyldiaminopimelate aminotransferase: PEIBARAKI_6621.
L-2-Amino-6-oxoheptanedioate <=> meso-2,6-Diaminoheptanedioate. meso-2,6-Diaminoheptanedioate + NADP+ + H2O <=> L-2-Amino-6-oxoheptanedioate + Ammonia + NADPH + H+ (R02755, EC 1.4.1.16). Catalysed by diaminopimelate dehydrogenase: PEIBARAKI_5179.
meso-2,6-Diaminoheptanedioate => UDP-N-acetylmuramoyl-L-alanyl-gamma-D-glutamyl-meso-2,6-diaminopimelate. ATP + UDP-N-acetylmuramoyl-L-alanyl-D-glutamate + meso-2,6-Diaminoheptanedioate <=> ADP + Orthophosphate + UDP-N-acetylmuramoyl-L-alanyl-gamma-D-glutamyl-meso-2,6-diaminopimelate (R02788, EC 6.3.2.13). Catalysed by UDP-N-acetylmuramoyl-L-alanyl-D-glutamate--2,6-diaminopimelate ligase: PEIBARAKI_4663.
UDP-N-acetylmuramoyl-L-alanyl-gamma-D-glutamyl-meso-2,6-diaminopimelate => UDP-N-acetylmuramoyl-L-alanyl-D-glutamyl-6-carboxy-L-lysyl-D-alanyl-D-alanine. ATP + UDP-N-acetylmuramoyl-L-alanyl-gamma-D-glutamyl-meso-2,6-diaminopimelate + D-Alanyl-D-alanine <=> ADP + Orthophosphate + UDP-N-acetylmuramoyl-L-alanyl-D-glutamyl-6-carboxy-L-lysyl-D-alanyl-D-alanine (R04617, EC 6.3.2.10). Catalysed by Alr-MurF fusion protein: PEIBARAKI_4613; UDP-N-acetylmuramoyl-tripeptide--D-alanyl-D-alanine ligase: PEIBARAKI_6476.
L-Homoserine <=> L-Aspartate 4-semialdehyde. L-Homoserine + NAD+ <=> L-Aspartate 4-semialdehyde + NADH + H+ (R01773, EC 1.1.1.3). Catalysed by bifunctional aspartokinase / homoserine dehydrogenase 1: PEIBARAKI_4164.
L-Homoserine <=> L-Aspartate 4-semialdehyde. L-Homoserine + NADP+ <=> L-Aspartate 4-semialdehyde + NADPH + H+ (R01775, EC 1.1.1.3). Catalysed by bifunctional aspartokinase / homoserine dehydrogenase 1: PEIBARAKI_4164.

## Modules complete in this genome
Lysine biosynthesis, DAP dehydrogenase pathway, aspartate => lysine (M00526)
Lysine biosynthesis, DAP aminotransferase pathway, aspartate => lysine (M00527)
